MapMan bin: Cellular respiration > oxidative phosphorylation > cytochrome c > CCM cytochrome c maturation system (system I) > apocytochrome-heme assembly complex
Species: Solanum lycopersicum
Database: MapMan bin assignment (MapMan store resource 539)
Identifier: 2.4.4.2.3
Parent bin: Cellular respiration > oxidative phosphorylation > cytochrome c > CCM cytochrome c maturation system (system I)
Child terms with annotated genes: Cellular respiration > oxidative phosphorylation > cytochrome c > CCM cytochrome c maturation system (system I) > apocytochrome-heme assembly complex > component CcmFc (2); Cellular respiration > oxidative phosphorylation > cytochrome c > CCM cytochrome c maturation system (system I) > apocytochrome-heme assembly complex > component CcmFn (13); Cellular respiration > oxidative phosphorylation > cytochrome c > CCM cytochrome c maturation system (system I) > apocytochrome-heme assembly complex > component CcmH (1)

Cellular respiration > oxidative phosphorylation > cytochrome c > CCM cytochrome c maturation system (system I) > apocytochrome-heme assembly complex > component CcmFc (2):
- Solyc00g052430
- yp_009430454.1

Cellular respiration > oxidative phosphorylation > cytochrome c > CCM cytochrome c maturation system (system I) > apocytochrome-heme assembly complex > component CcmFn (13):
Solyc00g049210, Solyc00g500249, Solyc00g500348, Solyc02g050290, Solyc04g049870, Solyc06g065880, Solyc08g029270, Solyc10g048130, Solyc11g063620, Solyc11g063630, Solyc12g035895, Solyc12g035910, yp_009430473.1

Cellular respiration > oxidative phosphorylation > cytochrome c > CCM cytochrome c maturation system (system I) > apocytochrome-heme assembly complex > component CcmH (1):
- LOC101265523 (cytochrome c-type biogenesis CcmH-like mitochondrial protein)
